Organism: Teichococcus coralli. Proteins placed by automatic annotation (unreviewed entries).

Member: 6-carboxytetrahydropterin synthase (EC 4.1.2.50). Genes: E0493_15385 (A0A845BFA3), E0493_07095 (A0A845BI56)
  7,8-dihydroneopterin 3'-triphosphate + H2O = 6-carboxy-5,6,7,8-tetrahydropterin + triphosphate + acetaldehyde + 2 H(+) [RHEA:27966]
Member: 7-cyano-7-deazaguanine synthase (EC 6.3.4.20). Genes: queC (E0493_07120, A0A845BAK8)
  7-carboxy-7-carbaguanine + NH4(+) + 2 ATP = 7-cyano-7-carbaguanine + 2 AMP + 2 diphosphate + 2 H(+) [RHEA:27982]

Pathway: 7-cyano-7-deazaguanine biosynthesis (purine metabolism) in Teichococcus coralli.
